Urea cycle in Penicillium ucsense

Class: Nitrogen metabolism. Proteins placed by automatic annotation (unreviewed entries).

Sub-pathway: L-ornithine and urea from L-arginine
Step 1 of 1: arginase (EC 3.5.3.1). Genes: PECM_008356 (A0A8J8VYW9)
  L-arginine + H2O = urea + L-ornithine [RHEA:20569]
